A KEGG organism pathway
Organism: Acinetobacter thermotolerans (Prokaryotes > Bacteria > other Gammaproteobacteria > Acinetobacter)
The steps and any description are KEGG's general ones. This genome's genes are matched to them by orthology.
Only part of this genome's gene assignments is listed here.

## Reaction sequence 1 (genes listed for only part of it)
1. D-Erythrose 4-phosphate <=> 4-Phospho-D-erythronate. Reaction R01825.
2. 4-Phospho-D-erythronate <=> 2-Oxo-3-hydroxy-4-phosphobutanoate. Reaction R04210.
3. 2-Oxo-3-hydroxy-4-phosphobutanoate <=> O-Phospho-4-hydroxy-L-threonine. O-Phospho-4-hydroxy-L-threonine + 2-Oxoglutarate <=> 2-Oxo-3-hydroxy-4-phosphobutanoate + L-Glutamate (R05085, EC 2.6.1.52). Catalysed by phosphoserine aminotransferase: serC (ABEF79_04590).
4. O-Phospho-4-hydroxy-L-threonine => 2-Amino-3-oxo-4-phosphonooxybutyrate. O-Phospho-4-hydroxy-L-threonine + NAD+ <=> 2-Amino-3-oxo-4-phosphonooxybutyrate + NADH + H+ (R05681, EC 1.1.1.262). Catalysed by 4-hydroxythreonine-4-phosphate dehydrogenase: pdxA (ABEF79_12620).
5. 2-Amino-3-oxo-4-phosphonooxybutyrate => 3-Amino-2-oxopropyl phosphate. 2-Amino-3-oxo-4-phosphonooxybutyrate <=> 3-Amino-2-oxopropyl phosphate + CO2 (R07406, EC 1.1.1.262). Catalysed by 4-hydroxythreonine-4-phosphate dehydrogenase: pdxA.
6. 3-Amino-2-oxopropyl phosphate => Pyridoxine phosphate. 3-Amino-2-oxopropyl phosphate + 1-Deoxy-D-xylulose 5-phosphate <=> Pyridoxine phosphate + Orthophosphate + 2 H2O (R05838, EC 2.6.99.2). Catalysed by pyridoxine 5-phosphate synthase: pdxJ (ABEF79_04980).
7. Pyridoxine phosphate => Pyridoxal phosphate. Pyridoxine phosphate + Oxygen <=> Hydrogen peroxide + Pyridoxal phosphate (R00278, EC 1.4.3.5). Catalysed by pyridoxamine 5'-phosphate oxidase: pdxH (ABEF79_00700).

## Further reactions
  O-Phospho-4-hydroxy-L-threonine => 4-Hydroxy-L-threonine. O-Phospho-4-hydroxy-L-threonine + H2O <=> 4-Hydroxy-L-threonine + Orthophosphate (R05086, EC 4.2.3.1). Catalysed by threonine synthase: thrC (ABEF79_14570).
  Pyridoxine <=> Pyridoxal. Pyridoxine + Oxygen <=> Pyridoxal + Hydrogen peroxide (R01711, EC 1.4.3.5). Catalysed by pyridoxamine 5'-phosphate oxidase: pdxH.
  Pyridoxamine phosphate => Pyridoxal phosphate. Pyridoxamine phosphate + H2O + Oxygen <=> Pyridoxal phosphate + Ammonia + Hydrogen peroxide (R00277, EC 1.4.3.5). Catalysed by pyridoxamine 5'-phosphate oxidase: pdxH.
  Pyridoxamine <=> Pyridoxal. Pyridoxamine + H2O + Oxygen <=> Pyridoxal + Ammonia + Hydrogen peroxide (R01710, EC 1.4.3.5). Catalysed by pyridoxamine 5'-phosphate oxidase: pdxH.

Name of this pathway: Vitamin B6 metabolism - Acinetobacter thermotolerans
KEGG pathway atv00750
Class: Metabolism > Metabolism of cofactors and vitamins
